MapMan bin: Protein homeostasis > ubiquitin-proteasome system > ubiquitin-fold protein conjugation > Cullin-based ubiquitylation complexes > CUL3-BTB E3 ubiquitin ligase complexes > BTB/POZ substrate adaptor activities > substrate adaptor (NCL/NCH)
Species: Selaginella moellendorffii
Database: MapMan bin assignment (PLAZA 5.0)
Identifier: 19.2.2.8.2.2.9
Parent bin: Protein homeostasis > ubiquitin-proteasome system > ubiquitin-fold protein conjugation > Cullin-based ubiquitylation complexes > CUL3-BTB E3 ubiquitin ligase complexes > BTB/POZ substrate adaptor activities

Genes assigned to this bin (3):
- SMO115G0165
- SMO228G0109
- SMO358G0147
